Protein biosynthesis > ribosome biogenesis > small ribosomal subunit (SSU) > SSU proteome > component RPS11
Gossypium hirsutum, MapMan bin assignment (PLAZA 5.0)

Identifier: 17.1.3.1.12
Parent bin: Protein biosynthesis > ribosome biogenesis > small ribosomal subunit (SSU) > SSU proteome

Genes assigned to this bin (10):
Gohir.A08G092200, Gohir.A08G237600, Gohir.A06G050800, Gohir.A08G056300, Gohir.D08G065700, Gohir.D06G049900, Gohir.D08G102500, Gohir.A13G203000, Gohir.D08G258100, Gohir.D13G208300
